Organism: Geoalkalibacter ferrihydriticus DSM 17813. Proteins placed by automatic annotation (unreviewed entries).

Sub-pathway: L-homocysteine from S-adenosyl-L-homocysteine
Step 1 of 1: adenosylhomocysteinase (EC 3.13.2.1). Genes: ahcY (GFER_10500, A0A0C2HNT1)
  S-adenosyl-L-homocysteine + H2O = L-homocysteine + adenosine [RHEA:21708]

Pathway: L-homocysteine biosynthesis (amino-acid biosynthesis) in Geoalkalibacter ferrihydriticus DSM 17813.
